Organism: Camelina sativa
Source: PlantRegMap
Method: promoter motif matches that lie in conserved elements or pass the FunTFBS conservation filter

Targets with a functional binding site (FunTFBS) (1198):
Csa14g013680, Csa13g014530, Csa14g012130, Csa01g002640, Csa03g059240, Csa08g062490, Csa12g037130, Csa04g038940, Csa09g086350, Csa16g001390, Csa14g060470, Csa08g010860, Csa11g085270, Csa15g050400, Csa10g020160, Csa02g049260, Csa18g014000, Csa14g024560, Csa17g098750, Csa07g039610, Csa09g070050, Csa19g007930, Csa01g018250, Csa01g012640, Csa02g037680,
Csa04g058120, Csa05g015300, Csa08g052730, Csa01g016600, Csa06g044890, Csa14g006150, Csa04g053960, Csa15g076090, Csa01g018680, Csa14g021310, Csa08g057650, Csa13g007270, Csa07g010130, Csa17g026110, Csa16g031400, Csa20g010310, Csa05g016600, Csa06g028680, Csa19g007760, Csa10g049490, Csa11g098630, Csa10g045570, Csa09g019720, Csa09g068410, Csa11g102300,
Csa13g022890, Csa17g001610, Csa18g009680, Csa02g074510, Csa20g018140, Csa09g002520, Csa09g072300, Csa10g003770, Csa15g076270, Csa17g026100, Csa14g009860, Csa19g025700, Csa14g067400, Csa16g044650, Csa19g021660, Csa09g070040, Csa09g053080, Csa04g054750, Csa17g029800, Csa15g076410, Csa17g034620, Csa09g079790, Csa03g014600, Csa10g031080, Csa03g010060,
Csa11g023190, Csa03g001970, Csa05g012330, Csa07g026040, Csa10g001060, Csa15g020800, Csa12g008350, Csa18g035270, Csa03g026450, Csa02g075940, Csa01g017820, Csa12g004860, Csa18g032490, Csa17g007790, Csa16g001000, Csa11g018950, Csa13g010710, Csa05g062140, Csa08g050410, Csa13g013570, Csa18g029520, Csa19g040860, Csa16g053900, Csa14g028050, Csa05g039900,
Csa14g011580, GAPC2, Csa20g012590, Csa03g019580, Csa09g085680, Csa08g008220, Csa15g006450, Csa02g037970, Csa07g008720, Csa14g018880, Csa00430s110, Csa01g012980, Csa07g012470, Csa02g007970, Csa13g011100, Csa03g020880, Csa11g004060, Csa17g026060, Csa11g009020, Csa17g034900, Csa17g043270, Csa01g041830, Csa07g056460, Csa02g057580, Csa02g073520,
Csa19g022890, Csa19g025720, Csa03g015120, Csa02g004960, Csa15g048570, Csa03g017590, Csa04g026060, Csa15g019510, Csa14g060480, Csa06g054310, Csa07g053420, Csa08g049830, Csa19g021760, Csa08g055660, Csa18g021680, Csa06g049550, Csa07g062550, Csa12g004770, Csa10g015390, Csa02g071550, Csa11g100330, Csa01g020740, Csa20g050350, Csa03g023300, Csa03g024090,
Csa11g009710, Csa12g051900, Csa15g052680, Csa11g033900, Csa02g069760, Csa12g082060, Csa10g023100, Csa14g042560, Csa04g065920, Csa08g013730, Csa13g019410, Csa11g089510, Csa02g006260, Csa11g102610, Csa09g088130, Csa16g048440, Csa01g015430, Csa05g092940, Csa08g004690, Csa14g026090, Csa18g010780, Csa13g003670, Csa16g014890, Csa15g079610, Csa15g071920,
Csa14g057490, Csa18g023950, Csa05g034580, Csa15g002000, Csa05g009720, Csa12g083730, Csa02g037960, Csa18g038690, Csa14g007820, Csa16g034330, Csa20g016140, Csa05g017450, Csa06g028110, Csa02g065270, Csa08g035070, Csa14g064400, Csa11g057490, Csa07g053430, Csa07g052080, Csa11g102310, Csa17g003670, Csa04g053880, Csa01g023320, Csa09g038180, Csa15g082730,
Csa09g087670, Csa07g046520, Csa14g061870, Csa10g020360, Csa06g025890, Csa01g043980, Csa20g075900, Csa07g052090, Csa05g020840, Csa08g002850, Csa15g017780, Csa02g015770, Csa11g064620, Csa14g036890, Csa16g038990, Csa10g007320, Csa14g007610, Csa03g018950, Csa05g016610, Csa20g021320, Csa08g022710, Csa17g029790, Csa13g009300, Csa11g082640, Csa12g001490,
Csa05g012370, Csa18g038890, Csa05g023110, Csa18g035170, Csa11g093030, Csa10g019500, Csa05g062130, Csa06g012680, Csa08g061810, Csa15g040660, Csa16g001060, Csa14g061640, Csa15g019760, Csa14g024360, Csa17g002230, Csa01g010490, Csa13g003030, Csa00441s060, Csa18g033010, Csa02g049760, Csa02g055300, Csa15g020820, Csa17g014290, Csa06g053300, Csa08g002670,
Csa11g021250, Csa15g020220, Csa13g018320, Csa09g091640, Csa04g054110, Csa13g054030, TAF14, Csa17g007720, Csa05g013010, Csa13g048480, Csa14g021740, Csa11g083870, Csa10g013820, Csa12g013160, Csa01g016580, Csa19g013970, Csa07g002370, Csa01g006010, Csa01g005140, Csa10g018860, Csa17g026510, Csa15g024400, Csa16g035760, Csa06g025400, Csa09g064790,
Csa08g062390, Csa06g026000, Csa19g011720, Csa07g061040, Csa04g042000, Csa02g042890, Csa11g002040, Csa02g004920, Csa01g038370, Csa18g037860, Csa19g024480, Csa11g093770, Csa01g030740, Csa11g071050, Csa18g038820, Csa05g014640, Csa05g013670, Csa16g045350, Csa14g016810, Csa06g002810, Csa09g079320, Csa16g001100, Csa11g085320, Csa06g029170, Csa16g006250,
Csa09g093670, Csa10g004650, Csa11g023180, Csa05g026880, Csa17g094160, Csa20g006870, Csa16g034610, Csa04g044030, Csa09g061260, Csa19g015700, Csa17g011830, Csa10g004500, Csa17g093440, Csa10g006890, Csa15g012900, Csa04g008310, Csa15g003520, Csa18g033020, Csa10g011750, Csa04g042760, Csa08g057070, Csa17g054170, Csa10g004530, Csa05g005540, Csa03g023140,
Csa18g008070, Csa15g002700, Csa15g043070, Csa14g009850, Csa17g025350, Csa12g056990, Csa09g072290, Csa03g013500, Csa03g056130, Csa07g016360, Csa02g074790, Csa11g088300, Csa19g035950, Csa10g031870, Csa09g093070, Csa14g025870, Csa06g027840, Csa03g036980, Csa02g068360, Csa10g032850, Csa03g025370, Csa15g018350, Csa20g012120, Csa12g077500, Csa02g001520,
Csa09g050020, Csa10g010210, Csa14g054450, Csa18g025760, Csa07g051260, Csa03g018940, Csa14g007620, Csa04g038980, Csa17g078890, Csa09g079020, Csa12g047030, Csa01g016000, Csa09g087650, Csa18g023100, Csa01g039670, Csa13g008840, Csa09g079310, Csa09g086340, Csa01g025630, Csa11g001140, Csa08g011380, Csa12g013610, Csa19g033140, Csa02g059120, Csa19g023930,
Csa08g053190, Csa18g024030, Csa20g003250, Csa12g007650, Csa16g003590, Csa20g002220, Csa05g093610, Csa06g019780, Csa11g041530, Csa05g002910, Csa05g017840, Csa11g098700, Csa10g049620, Csa07g026230, Csa15g010270, Csa18g002670, Csa18g029510, Csa20g002230, Csa03g030100, Csa16g052070, Csa10g010190, Csa01g006370, Csa09g046630, Csa10g016470, Csa04g041920,
Csa11g089220, Csa12g026580, Csa02g049340, Csa14g003210, Csa13g055410, Csa20g002350, Csa11g068130, Csa04g057700, Csa03g011840, Csa15g019410, Csa15g007370, Csa10g031970, Csa11g004230, Csa15g020830, Csa07g016270, Csa17g010850, Csa20g031830, Csa08g062500, Csa18g020820, Csa09g086770, Csa18g028870, Csa15g023080, Csa20g026830, Csa11g033110, Csa03g024530,
Csa07g058110, Csa08g053490, Csa12g034430, Csa11g088810, Csa14g017590, Csa06g018970, Csa13g053560, Csa12g008780, Csa01g031450, Csa16g043570, Csa11g037170, Csa06g028300, Csa11g006610, Csa09g013010, Csa04g040220, Csa11g008750, PSBO1, Csa12g057000, Csa11g093570, Csa20g025960, Csa18g014170, Csa06g019730, Csa17g092180, Csa08g063420, Csa05g092710,
Csa03g032500, Csa09g093260, Csa04g042770, Csa11g084890, Csa19g050710, Csa05g002900, Csa01g011260, Csa07g063440, Csa07g004040, Csa16g035770, Csa20g005120, Csa11g084790, Csa01g019730, Csa01g019690, Csa12g069390, Csa09g068650, Csa07g035780, Csa17g022750, Csa20g023340, Csa17g099020, Csa13g021270, Csa13g007380, Csa03g059470, Csa11g101930, Csa20g001220,
Csa02g028430, Csa11g085260, Csa13g022880, Csa01g015420, Csa06g041140, Csa01g021190, Csa03g013690, Csa09g058220, Csa05g094480, Csa01g009680, Csa17g030840, Csa19g028070, Csa03g056740, Csa16g045730, Csa11g007270, Csa15g015720, Csa08g055590, Csa19g015710, Csa12g073210, Csa19g005130, Csa11g010870, Csa01g018190, Csa09g040880, Csa11g074050, Csa09g093560,
Csa14g034460, Csa11g093580, Csa11g071290, Csa16g051650, Csa18g038810, Csa10g020170, Csa04g054840, Csa20g012190, Csa01g017520, Csa12g025240, Csa02g058190, Csa17g025120, Csa19g048070, Csa04g036580, Csa14g020390, Csa05g041310, Csa12g047040, Csa13g018310, Csa19g054790, Csa01g039770, Csa05g017400, Csa17g087970, Csa11g037200, Csa07g033680, Csa12g007660,
Csa17g098640, Csa08g057150, Csa16g004340, Csa03g024120, Csa17g084480, Csa08g062560, Csa05g003300, Csa12g002500, Csa09g070460, Csa05g092950, Csa14g002030, Csa02g073940, Csa16g002390, Csa06g043940, Csa11g070600, Csa13g001460, Csa11g066490, Csa16g004210, Csa18g042400, Csa03g052990, Csa12g001930, Csa01g034880, Csa16g048450, Csa02g037670, Csa19g024490,
Csa04g055670, Csa13g003170, Csa06g043120, Csa00441s070, Csa04g052300, Csa12g002610, Csa04g065740, Csa10g021840, Csa05g014120, Csa06g041310, Csa11g020580, Csa10g019130, Csa14g013950, Csa17g013450, Csa09g062650, Csa05g001360, Csa19g005810, Csa10g004290, Csa07g003900, Csa01g010320, Csa11g023320, Csa11g102140, Csa07g057900, Csa07g046170, Csa10g007030,
Csa19g015940, Csa17g023190, Csa02g076690, Csa15g031370, Csa02g032140, Csa05g007150, Csa15g015370, Csa06g027470, Csa16g044200, Csa19g054600, Csa19g025710, Csa10g020300, Csa17g010100, Csa13g056180, Csa03g060340, Csa12g003970, Csa14g011340, Csa10g007970, Csa17g069230, Csa14g025500, Csa18g039320, Csa20g018240, Csa10g001050, Csa03g025040, Csa12g013810,
Csa09g073980, Csa13g017630, Csa07g014840, Csa06g022640, Csa12g034710, Csa06g051000, Csa11g089470, Csa11g053430, Csa18g021090, Csa02g041670, Csa01g039680, Csa05g021060, Csa09g045360, Csa08g054030, Csa20g002550, Csa16g043090, Csa11g050940, Csa07g053410, Csa04g057280, Csa16g048950, Csa19g012360, Csa11g007060, Csa15g010170, Csa04g033470, Csa10g049170,
Csa10g040250, Csa14g011350, Csa10g022110, Csa06g025610, Csa20g003160, Csa08g049200, Csa00668s020, Csa10g018190, Csa01g041580, Csa13g050150, Csa15g020810, Csa03g022790, Csa12g056720, Csa20g068810, Csa19g022300, Csa18g009990, Csa05g014680, Csa07g005450, Csa11g011020, Csa18g025330, Csa03g062150, Csa15g054230, Csa13g047630, Csa17g013460, Csa13g010700,
Csa19g023940, Csa20g005100, Csa04g051920, Csa06g044720, Csa11g035530, Csa07g013290, Csa11g010450, Csa16g042840, Csa03g026610, Csa20g070150, Csa08g053780, Csa08g055200, Csa06g028100, Csa03g019080, Csa08g010870, Csa03g005870, Csa15g015380, Csa13g010760, Csa03g017420, Csa03g011320, Csa11g037210, Csa04g060940, Csa16g042390, Csa10g022140, Csa02g065470,
Csa01g022810, Csa12g020660, Csa19g054830, Csa14g054310, Csa15g010280, Csa07g052980, Csa20g018290, Csa01g009670, Csa10g051760, Csa01g009270, Csa10g012670, Csa19g035560, Csa15g003630, Csa02g051740, Csa01g044180, Csa10g027850, Csa07g062260, Csa13g055980, Csa09g087660, Csa02g059070, Csa19g048590, Csa18g020810, Csa03g061070, Csa11g072120, Csa01g018120,
Csa13g053600, Csa16g046100, Csa11g011030, Csa18g027100, Csa11g093780, Csa02g058200, Csa13g002030, Csa13g021280, Csa04g035850, Csa02g066980, Csa12g013760, Csa19g049280, Csa11g102730, Csa06g024950, Csa18g021760, Csa20g017060, Csa06g052140, Csa11g102980, Csa04g057320, Csa17g015550, Csa12g033760, Csa13g028920, Csa20g021040, Csa06g025670, Csa04g053150,
Csa19g013000, Csa01g019680, Csa12g023400, Csa14g042570, Csa04g007920, Csa02g020400, Csa20g009640, Csa04g062500, Csa20g016350, Csa12g009460, Csa08g063100, Csa01g041570, Csa16g003580, Csa19g013110, Csa12g008940, Csa04g039890, Csa10g029660, Csa20g006500, Csa13g054340, Csa10g013210, Csa06g039220, Csa05g016120, Csa03g004150, Csa06g044780, Csa06g047070,
Csa13g014320, Csa03g046640, Csa09g093660, Csa19g020670, Csa11g068120, Csa09g093210, Csa12g009720, Csa11g007100, Csa15g011060, Csa14g049320, Csa00532s190, Csa18g028840, Csa02g049810, Csa15g020860, Csa13g010770, Csa17g006980, Csa03g002760, Csa11g011600, Csa14g024800, Csa03g059390, Csa11g059630, Csa19g048380, Csa06g009650, Csa05g003840, Csa16g001550,
Csa03g033490, Csa11g014960, Csa08g061800, Csa08g023720, Csa13g019640, Csa02g045340, Csa11g012740, Csa11g102360, Csa17g020700, Csa08g008880, Csa08g007650, Csa01g027240, Csa08g017210, Csa11g088040, Csa09g050030, Csa10g022100, Csa03g005080, Csa11g013540, Csa12g062900, Csa11g016700, Csa04g063550, Csa03g011830, Csa11g104140, Csa02g073570, Csa19g024610,
Csa12g054180, Csa16g043120, Csa19g012000, Csa17g011840, Csa09g086330, Csa17g025310, Csa18g028520, Csa09g068310, Csa04g052250, Csa16g048630, Csa02g051990, Csa20g040910, Csa02g065730, Csa01g012650, Csa12g007590, Csa20g012130, Csa17g029680, Csa19g011800, Csa11g101650, Csa12g037160, Csa10g029650, Csa11g071130, Csa20g009740, Csa02g043420, Csa16g045370,
Csa01g041430, Csa07g001070, Csa12g037120, Csa09g067720, Csa05g093910, Csa03g029260, Csa09g079670, Csa03g036940, Csa19g048600, Csa16g038630, Csa17g043260, Csa05g026890, Csa16g053230, Csa09g085890, Csa06g022150, Csa01g015850, Csa00532s200, Csa15g024880, Csa03g022860, Csa07g056480, Csa13g019630, Csa12g001090, Csa13g048020, Csa01g030480, Csa10g007490,
Csa16g028110, Csa12g053140, Csa03g059230, Csa20g031820, Csa15g011080, Csa05g085760, Csa04g049710, Csa16g006950, Csa18g024470, Csa07g003910, Csa05g018970, Csa06g054340, Csa02g064840, Csa17g024100, Csa11g017630, Csa07g036300, Csa03g025260, Csa18g039560, Csa10g002790, Csa18g034720, Csa14g025510, Csa11g038710, Csa10g004910, Csa06g052130, Csa17g095350,
Csa07g054050, Csa17g088500, Csa11g012060, Csa04g055610, Csa19g013010, Csa04g040830, Csa06g012620, Csa19g020660, Csa02g073580, Csa01g044170, Csa06g030850, Csa19g024600, Csa14g006390, Csa12g016360, Csa08g059070, Csa03g055530, Csa08g062380, Csa03g023030, Csa18g042410, Csa17g035530, Csa08g022700, Csa05g087700, Csa12g063040, Csa03g020460, Csa16g003620,
Csa10g006210, Csa08g056520, Csa18g021960, Csa10g017330, Csa19g036810, Csa14g061860, Csa02g043400, Csa17g025010, Csa06g052150, Csa07g051940, Csa18g026050, Csa15g076310, Csa15g009910, Csa16g012350, Csa05g032040, Csa09g041040, Csa15g059750, Csa11g003170, Csa11g071860, Csa11g007280, Csa14g064290, Csa03g036930, Csa12g004540, Csa05g009680, Csa01g035100,
Csa11g007070, Csa16g009330, Csa11g018940, Csa13g019620, Csa05g024370, Csa19g006590, Csa04g039410, Csa01g031980, Csa13g055400, Csa06g041350, Csa05g083360, Csa18g023090, Csa14g063540, Csa12g057020, Csa04g047750, Csa16g043160, Csa04g053520, Csa12g051650, Csa17g055570, Csa18g038160, Csa17g021400, Csa14g026690, Csa18g002370, Csa17g028680, Csa03g023740,
Csa03g046950, Csa17g098500, Csa02g046510, Csa14g034850, Csa02g076700, Csa18g039180, Csa07g023730, Csa02g065740, Csa04g042560, Csa09g061300, Csa03g023040, Csa02g073590, Csa20g002170, Csa11g007080, Csa20g002340, Csa01g017610, Csa04g042510, Csa01g002650, Csa17g094270, Csa05g017850, Csa17g018740, Csa16g035200, Csa10g020350, Csa14g009300, Csa06g044130,
Csa06g033270, Csa11g077010, Csa05g011470, Csa01g001950, Csa02g016090, Csa04g016640, Csa10g007310, Csa11g033890, Csa13g050120, Csa19g013130, Csa19g028960, Csa06g033250, Csa07g040190, Csa06g048250, Csa10g007980, Csa01g038360, Csa15g079420, Csa16g035880, Csa02g072910, Csa08g004980, Csa13g009380, Csa07g053690, Csa13g027500, Csa03g062120, Csa11g004220,
Csa03g033500, Csa07g023670, Csa09g087890, Csa11g007050, Csa01g003380, Csa15g020850, Csa20g006560, Csa04g049320, Csa08g043570, Csa13g017320, Csa10g032100, Csa13g056930, Csa12g077640, Csa19g039390, Csa01g009570, Csa12g008930, Csa19g012250, Csa06g022530, Csa13g017610, Csa17g079090, Csa13g043140, Csa10g025250, Csa11g084800, Csa20g024230, Csa05g089580,
Csa12g063240, Csa08g061460, Csa17g042150, Csa19g001360, Csa20g002850, Csa10g042420, Csa12g033770, Csa12g001080, Csa14g002760, Csa09g096770, Csa12g053150, Csa19g033550, Csa08g001570, Csa08g060880, Csa12g079820, Csa04g063300, Csa05g020650, Csa11g030450, Csa10g007640, Csa16g041470, Csa12g057420, Csa11g082470, Csa09g058860, Csa04g009520, Csa02g033690,
Csa06g019770, Csa11g001120, Csa03g030510, Csa08g022940, Csa14g027950, Csa11g082650, Csa11g007090, Csa19g022360, Csa17g020870, Csa10g033320, Csa12g008770, Csa13g030620, Csa09g085440, Csa14g023900, Csa14g005000, Csa06g030330, Csa04g044390, Csa07g040200, Csa13g001140, Csa14g028060, Csa02g029640, Csa11g005830, Csa11g002450, Csa13g002130, Csa13g021340,
Csa12g045530, Csa17g004110, Csa02g069890, Csa19g043430, Csa11g064300, Csa15g064370, Csa10g001430, Csa15g019690, Csa09g064440, Csa10g029170, Csa02g058760, Csa16g016930, Csa11g092190, Csa02g074740, Csa09g041100, Csa07g057910, Csa04g050120, Csa11g019860, Csa13g033950, Csa06g039260, Csa03g009860, Csa17g016390, Csa11g092180, Csa17g013700, Csa10g031710,
Csa13g002140, Csa02g002240, Csa13g009890, Csa03g006480, Csa17g008380, Csa15g036970, Csa16g032630, Csa11g023430, Csa11g015060, Csa10g031690, Csa10g022130, Csa08g010030, Csa06g022650, Csa04g044040, Csa05g002370, Csa02g042880, Csa02g071540, Csa04g067900, Csa01g039810, Csa16g043740, Csa11g006600, Csa16g030980, Csa09g028390, Csa17g088220, Csa10g007410,
Csa01g025090, Csa02g073950, Csa02g045330, Csa02g073870, Csa20g005210, Csa13g019650, Csa01g036210, Csa16g043310, Csa20g077500, Csa16g043730, Csa16g049960, Csa10g017290, Csa06g037800, Csa09g095630, Csa11g042950, Csa04g050160, Csa01g029600, Csa11g014780, Csa16g042830, Csa03g060970, Csa02g065480, Csa08g044230, Csa15g076400, Csa14g024660, Csa14g018280,
Csa15g019770, Csa08g013740, Csa06g031070, Csa08g060560, Csa11g033440, Csa11g086030, Csa12g020820, Csa14g059090, Csa18g021950, Csa03g056450, Csa12g056970, Csa02g007580, Csa18g016070, Csa12g026540, Csa19g039250, Csa16g053010, Csa12g037150, Csa10g001850, Csa08g053200, Csa05g094360, Csa17g024820, Csa12g081790, Csa15g029440, Csa06g037090, Csa07g046160,
Csa13g002020, Csa05g005620, Csa03g028870, Csa20g040640, Csa08g004810, Csa11g081800, Csa15g009750, Csa13g019500, Csa03g020470, Csa07g002880, Csa11g005940, Csa07g011620, Csa13g031140, Csa05g093640, Csa02g010940, Csa17g092190, Csa02g065280, Csa06g025660, Csa04g037630, Csa16g004050, Csa19g012350, Csa12g060220, Csa11g089540

Regulon: Csa05g002940 targets
